Pathway: Polyketide sugar unit biosynthesis - Pseudomonas plecoglossicida
KEGG pathway ppj00523
Organism: Pseudomonas plecoglossicida (Prokaryotes > Bacteria > other Gammaproteobacteria > Pseudomonas)
Derived from the reference map by orthology, which does not show that the pathway is active here.
Class: Metabolism > Metabolism of terpenoids and polyketides

dTDP-L-Rha biosynthesis, Glc-1P => dTDP-L-Rha (module M00793, complete in this genome)
1) D-Glucose 1-phosphate => dTDP-glucose. dTTP + D-Glucose 1-phosphate <=> Diphosphate + dTDP-glucose (R02328, EC 2.7.7.24). Catalysed by glucose-1-phosphate thymidylyltransferase: RK21_03611.
2) dTDP-glucose => dTDP-4-oxo-6-deoxy-D-glucose. dTDP-glucose <=> dTDP-4-oxo-6-deoxy-D-glucose + H2O (R06513, EC 4.2.1.46). Catalysed by dTDP-glucose 4,6-dehydratase: RK21_03609.
3) dTDP-4-oxo-6-deoxy-D-glucose <=> dTDP-4-dehydro-beta-L-rhamnose (R06514, EC 5.1.3.13). Catalysed by dTDP-4-dehydrorhamnose 3,5-epimerase: RK21_04761, RK21_03616.
4) dTDP-4-dehydro-beta-L-rhamnose => dTDP-L-rhamnose. dTDP-L-rhamnose + NADP+ <=> dTDP-4-dehydro-beta-L-rhamnose + NADPH + H+ (R02777, EC 1.1.1.133). Catalysed by dTDP-4-dehydrorhamnose reductase: RK21_04514, RK21_03610.

Compounds on the reference map, across all species
D-Glucose 1-phosphate; dTDP-4-dehydro-beta-L-rhamnose; dTDP-glucose; dTDP-6-deoxy-beta-L-talose; dTDP-L-rhamnose; dTDP-4-amino-4,6-dideoxy-D-glucose; dTDP-D-glucuronate; dTDP-3,4-dioxo-2,6-dideoxy-D-glucose; dTDP-D-fucose; dTDP-4-dimethylamino-4,6-dideoxy-5-C-methyl-D-allose; dTDP-4-oxo-5-C-methyl-L-rhamnose; dTDP-4-amino-4,6-dideoxy-5-C-methyl-D-allose; dTDP-4-oxo-6-deoxy-D-glucose; dTDP-3-oxo-6-deoxy-D-glucose; dTDP-3-oxo-4,6-dideoxy-D-glucose; dTDP-3-amino-3,4,6-trideoxy-D-glucose; dTDP-D-desosamine; dTDP-6-deoxy-D-allose; dTDP-3-methyl-4-oxo-2,6-dideoxy-L-allose; dTDP-L-mycarose; Maltol; dTDP-L-megosamine; dTDP-L-olivose; dTDP-L-oleandrose; dTDP-4-oxo-2,6-dideoxy-D-glucose; dTDP-3-amino-3,6-dideoxy-D-glucose; dTDP-4-oxo-6-deoxy-D-allose; dTDP-4-oxo-2,6-dideoxy-L-mannose; dTDP-4-oxo-2,6-dideoxy-D-allose; dTDP-D-mycaminose; dTDP-3-amino-2,3,6-trideoxy-4-keto-D-glucose; dTDP-5-dimethyl-L-lyxose; dTDP-3-oxo-2,6-dideoxy-D-glucose; dTDP-2,6-dideoxy-D-kanosamine; dTDP-D-angolosamine; dTDP-4-oxo-2,3,6-trideoxy-D-glucose; dTDP-4-amino-2,3,4,6-tetradeoxy-D-glucose; dTDP-D-forosamine; dTDP-3-methyl-4-oxo-2,6-dideoxy-D-glucose; dTDP-3-amino-3,6-dideoxy-alpha-D-galactopyranose; dTDP-3-dimethylamino-3,6-dideoxy-alpha-D-galactopyranose; dTDP-3-dehydro-6-deoxy-alpha-D-galactopyranose; dTDP-3-acetamido-3,6-dideoxy-alpha-D-galactopyranose; dTDP-alpha-D-fucofuranose; dTDP-3-O-methyl-4-oxo-2,6-dideoxy-L-mannose; dTDP-3-N,N-dimethylamino-2,3,6-trideoxy-4-keto-D-glucose; dTDP-3-N,N-dimethylamino-4-oxo-2,3,6-trideoxy-L-allose; dTDP-4-hydroxyamino-4,6-dideoxy-alpha-D-glucose; dTDP-4-deoxy-4-thio-alpha-D-digitoxose; dTDP-3-O-methyl-beta-L-rhamnose; dTDP-4-oxo-alpha-D-xylose; dTDP-4-oxo-2-deoxy-alpha-D-pentos-2-ene; dTDP-4-oxo-2-deoxy-beta-L-xylose; dTDP-4-amino-2,4-dideoxy-beta-L-xylose; dTDP-4-methylamino-2,4-dideoxy-beta-L-xylose; dTDP-4-ethylamino-3-O-methyl-2,4-dideoxy-L-threo-pentopyranose; dTDP-3-methyl-4-oxo-alpha-D-ribopyranose; dTDP-madurosamine

Modules complete in this genome
  dTDP-L-Rha biosynthesis, Glc-1P => dTDP-L-Rha (M00793)

Related pathways
  Novobiocin biosynthesis; Amino sugar and nucleotide sugar metabolism; Streptomycin biosynthesis
